Lipoprotein biosynthesis (N-acyl transfer) in Bradyrhizobium cytisi

Class: Protein modification. Proteins placed by automatic annotation (unreviewed entries).

Member: apolipoprotein N-acyltransferase (EC 2.3.1.269). Genes: lnt (FXB38_11260, A0A5S4WY43)
  N-terminal S-1,2-diacyl-sn-glyceryl-L-cysteinyl-[lipoprotein] + a glycerophospholipid = N-acyl-S-1,2-diacyl-sn-glyceryl-L-cysteinyl-[lipoprotein] + a 2-acyl-sn-glycero-3-phospholipid + H(+) [RHEA:48228]
